Nitrogen metabolism in Corynebacterium auriscanis CIP 106629
Subsystem of EMBL GEMs Corynebacterium auriscanis CIP 106629, a genome-scale metabolic model of Corynebacterium auriscanis CIP 106629. It holds 4 reactions and 2 genes.
The model file names no subsystems; reactions are grouped by the subsystem or pathway that their identifiers have in BiGG, VMH, KEGG or MetaCyc, so a group may be only a fragment of its pathway.

- CO2 + 5,10-Methylenetetrahydrofolate + NADH + Ammonium → Glycine + NAD+ + 5,6,7,8-Tetrahydrofolate in the cytosol. GLYCL 2 (EC 2.1.2.10), encoded by gcvT [WP_035116291_1].
- NADH + 2 Nitric oxide + 2 O2 → H+ + NAD+ + 2 Nitrate in the cytosol. Nitric oxide dioxygenase (EC 1.14.12.17), encoded by CAURIC_RS01900 [WP_035114544_1].
- NADPH + 2 Nitric oxide + 2 O2 → H+ + NADP+ + 2 Nitrate in the cytosol. Nitric oxide dioxygenase (EC 1.14.12.17), encoded by CAURIC_RS01900 [WP_035114544_1].
- 3 Menaquinol 8 [cytosol] + 2 H+ [periplasm] + Nitrite [periplasm] → 3 Menaquinone 8 [cytosol] + 2 H2O [periplasm] + Ammonium [periplasm]. Nitrite Reductase (Menaquinole-8, periplasm), no gene assigned.